3-deoxy-D-manno-octulosonate biosynthesis in Brumicola pallidula DSM 14239 = ACAM 615

Class: Carbohydrate biosynthesis. Proteins placed by automatic annotation (unreviewed entries).

Sub-pathway: 3-deoxy-D-manno-octulosonate from D-ribulose 5-phosphate
Step 2 of 3: 3-deoxy-8-phosphooctulonate synthase (EC 2.5.1.55). Genes: kdsA (GPAL_1463, K6ZYH4)
  D-arabinose 5-phosphate + phosphoenolpyruvate + H2O = 3-deoxy-alpha-D-manno-2-octulosonate-8-phosphate + phosphate [RHEA:14053]
